Organism: Solanum lycopersicum
Source: MapMan bin assignment (MapMan store resource 539)

Genes assigned to this bin (1):
- LOC101268446

MapMan bin: Vesicle trafficking > exocytic trafficking > Exocyst complex > component SEC8
Identifier: 22.4.1.5
Parent bin: Vesicle trafficking > exocytic trafficking > Exocyst complex
